One subsystem of EMBL GEMs Desulfosporosinus acidiphilus SJ4, a genome-scale metabolic model of Desulfosporosinus acidiphilus SJ4: 22 reactions and 24 genes.
The model file names no subsystems; reactions are grouped by the subsystem or pathway that their identifiers have in BiGG, VMH, KEGG or MetaCyc, so a group may be only a fragment of its pathway.

1. Calcium transport via ABC system, EC 3.6.3.8
   ATP [cytosol] + H2O [cytosol] + Calcium [extracellular space] -> ADP [cytosol] + Calcium [cytosol] + H+ [cytosol] + Phosphate [cytosol]
   Genes: WP_014826718.1

2. Formate dehydrogenase (quinone-8) (periplasm)
   2 H+ [cytosol] + Ubiquinone-8 [cytosol] + Formate [periplasm] -> Ubiquinol-8 [cytosol] + CO2 [periplasm] + H+ [periplasm]
   Genes: WP_014827215.1 and WP_014827216.1

3. Formate Dehydrogenase (menaquinone-8) (periplasm)
   2 H+ [cytosol] + Menaquinone 8 [cytosol] + Formate [periplasm] -> Menaquinol 8 [cytosol] + CO2 [periplasm] + H+ [periplasm]
   Genes: WP_014827215.1 and WP_014827216.1

4. Glycerol-3-phosphate dehydrogenase (ubiquinone-8)
   Glycerol 3-phosphate + Ubiquinone-8 -> Dihydroxyacetone phosphate + Ubiquinol-8  (cytosol)
   Genes: WP_014829393.1 and WP_014829394.1

5. Glycerol-3-phosphate dehydrogenase (menaquinone-8)
   Glycerol 3-phosphate + Menaquinone 8 -> Dihydroxyacetone phosphate + Menaquinol 8  (cytosol)
   Genes: WP_014829393.1 and WP_014829394.1

6. Hydrogenase (ubiquinone-8: 2 protons)
   2 H+ [cytosol] + H2 [cytosol] + Ubiquinone-8 [cytosol] -> Ubiquinol-8 [cytosol] + 2 H+ [extracellular space]
   Genes: WP_014826810.1 and WP_014826811.1 and WP_049804048.1

7. Hydrogenase (ubiquinone-8: 2 protons) (periplasm)
   2 H+ [cytosol] + H2 [cytosol] + Ubiquinone-8 [cytosol] -> Ubiquinol-8 [cytosol] + 2 H+ [periplasm]
   Genes: WP_014826810.1 and WP_014826811.1 and WP_049804048.1

8. Hydrogenase (menaquinone8: 2 protons) (periplasm)
   2 H+ [cytosol] + H2 [cytosol] + Menaquinone 8 [cytosol] -> Menaquinol 8 [cytosol] + 2 H+ [periplasm]
   Genes: WP_014826810.1 and WP_014826811.1 and WP_049804048.1

9. L-Lactate dehydrogenase (ubiquinone), EC 1.1.2.3
   L-Lactate + Ubiquinone-8 -> Pyruvate + Ubiquinol-8  (cytosol)
   Genes: WP_041276741.1 or (WP_014827185.1 and WP_014827186.1 and WP_014827187.1)

10. L-Lactate dehydrogenase (menaquinone), EC 1.1.2.3
   L-Lactate + Menaquinone 8 -> Menaquinol 8 + Pyruvate  (cytosol)
   Genes: WP_041276741.1 or (WP_014827185.1 and WP_014827186.1 and WP_014827187.1)

11. NADH dehydrogenase (menaquinone-8 & 0 protons)
   H+ + Menaquinone 8 + NADH -> Menaquinol 8 + NAD+  (cytosol)
   Genes: WP_014825717.1 or WP_014826657.1

12. NADH dehydrogenase (ubiquinone-8 )
   H+ + NADH + Ubiquinone-8 -> NAD+ + Ubiquinol-8  (cytosol)
   Genes: WP_014826657.1 or WP_014828491.1

13. NADPH Quinone Reductase (Ubiquinone-8)
   H+ + NADPH + Ubiquinone-8 -> NADP+ + Ubiquinol-8  (cytosol)
   Genes: WP_041276385.1

14. NADPH Quinone Reductase (Menaquinone-8)
   H+ + Menaquinone 8 + NADPH -> Menaquinol 8 + NADP+  (cytosol)
   Genes: WP_014825717.1

15. Nitrite Reductase (NADH), EC 1.7.1.4
   5 H+ + 3 NADH + Nitrite -> 2 H2O + 3 NAD+ + Ammonium  (cytosol)
   Genes: WP_014828014.1

16. Succinate dehyrdogenase
   FADH2 + Ubiquinone-8 -> FAD + Ubiquinol-8  (cytosol)
   Genes: WP_014825232.1 and WP_014825233.1 and WP_014825234.1

17. Thioredoxin reductase (NADPH), EC 1.8.1.9
   H+ + NADPH + Oxidized thioredoxin -> NADP+ + Reduced thioredoxin  (cytosol)
   Genes: WP_014826603.1 or WP_014828144.1 or WP_014828272.1 or WP_041276521.1

18. Dimethyl sulfoxide reductase (Demethylmenaquinol 8)
   2-Demethylmenaquinol 8 [cytosol] + Dimethyl sulfoxide [extracellular space] -> 2-Demethylmenaquinone 8 [cytosol] + Dimethyl sulfide [extracellular space] + H2O [extracellular space]

19. Glycerol-3-phosphate dehydrogenase (demethylmenaquinone-8), EC 1.1.99.5
   2-Demethylmenaquinone 8 + Glycerol 3-phosphate -> 2-Demethylmenaquinol 8 + Dihydroxyacetone phosphate  (cytosol)
   Genes: WP_014829393.1 and WP_014829394.1

20. Hydrogenase (Demethylmenaquinone-8: 2 protons), EC 1.18.99.1
   2-Demethylmenaquinone 8 [cytosol] + 2 H+ [cytosol] + H2 [cytosol] -> 2-Demethylmenaquinol 8 [cytosol] + 2 H+ [extracellular space]
   Genes: WP_014826810.1 and WP_014826811.1 and WP_049804048.1

21. Hydrogenase (Demethylmenaquinone-8: 2 protons) (periplasm), EC 1.18.99.1
   2-Demethylmenaquinone 8 [cytosol] + 2 H+ [cytosol] + H2 [cytosol] -> 2-Demethylmenaquinol 8 [cytosol] + 2 H+ [periplasm]
   Genes: WP_014826810.1 and WP_014826811.1 and WP_049804048.1

22. NADH dehydrogenase (demethylmenaquinone-8 & 0 protons)
   2-Demethylmenaquinone 8 + H+ + NADH -> 2-Demethylmenaquinol 8 + NAD+  (cytosol)
   Genes: WP_014826657.1

Subsystem: Oxidative Phosphorylation